Organism: Rattus norvegicus (translated from human by orthology)

Regulation collected from pathway and interaction resources:
- Myc (Myc proto-oncogene protein) activates [this gene product] [SPIKE; PMID 17093053]
- Signalling regulators without a cited paper, each acts on [this gene product]: Egfr [PhosphoPoint]
- A0A0G2JSI8 regulates transcription of [this gene product] [HTRIdb; PMID 20610535]
- E2f4 regulates transcription of [this gene product] [HTRIdb; PMID 17531812]
- Foxp3 regulates transcription of [this gene product] [HTRIdb; PMID 20554955]
- Binding partners, no direction known: Actb [HPRD, SPIKE; PMID 14592989, 16189514]; Nup62 [HPRD, IntAct, SPIKE; PMID 16189514, 21516116, 29892012]; Pfn1 [HPRD, SPIKE; PMID 14592989, 16189514]; Vasp [HPRD, SPIKE; PMID 14592989, 16189514]

Target: A6I931
Identifier: A6I931